Lelliottia_amnigena_S4_bc4_testmultiplegenomes (TheMEMOLab/SalmonMicrobialGenomeAtlas_SMGA): genome-scale metabolic model of Lelliottia amnigena
File Lelliottia_amnigena_S4_bc4_testmultiplegenomes.mat in the GitHub repository TheMEMOLab/SalmonMicrobialGenomeAtlas_SMGA.

The model has 1634 reactions, 1358 metabolites and 1309 genes. Metabolites by compartment: cytosol 1202, extracellular space 156.
The model file names no subsystems; reactions are grouped by the subsystem or pathway that their identifiers have in BiGG, VMH, KEGG or MetaCyc, so a group may be only a fragment of its pathway.

Subsystems (reactions, genes):
- Reactions with no subsystem: 377, 297
- Transport: 205, 368
- Exchange/demand reaction: 152, 0
- Purine metabolism: 81, 73
- Pyrimidine metabolism: 75, 45
- Fatty acid biosynthesis: 35, 14
- Cysteine and methionine metabolism: 30, 31
- Arginine and proline metabolism: 28, 36
- Glycine, serine and threonine metabolism: 28, 38
- Porphyrin and chlorophyll metabolism: 22, 15
- Phenylalanine, tyrosine and tryptophan biosynthesis: 21, 19
- Glycolysis / Gluconeogenesis: 20, 44
- Pentose phosphate pathway: 20, 21
- Amino sugar and nucleotide sugar metabolism: 19, 18
- Alanine, aspartate and glutamate metabolism: 19, 33
- Pentose and glucuronate interconversions: 19, 20
- Lipopolysaccharide biosynthesis: 19, 17
- Nicotinate and nicotinamide metabolism: 18, 24
- Galactose metabolism: 18, 20
- Ubiquinone and other terpenoid-quinone biosynthesis: 17, 23
- Folate biosynthesis: 15, 13
- Starch and sucrose metabolism: 14, 20
- Histidine metabolism: 14, 12
- Fatty acid elongation: 14, 7
- Pantothenate and CoA biosynthesis: 13, 11
- Vitamin B6 metabolism: 13, 16
- Pyruvate metabolism: 13, 20
- Fructose and mannose metabolism: 13, 11
- Lysine biosynthesis: 12, 10
- Citrate cycle (TCA cycle): 11, 13
- Valine, leucine and isoleucine biosynthesis: 11, 15
- Terpenoid backbone biosynthesis: 11, 9
- Glyoxylate and dicarboxylate metabolism: 10, 23
- Riboflavin metabolism: 10, 8
- Fatty Acid Degradation: 9, 7
- Thiamine metabolism: 9, 8
- Glutathione metabolism: 8, 16
- Propanoate metabolism: 8, 17
- One carbon pool by folate: 8, 7
- biotin biosynthesis I: 8, 6
- Exchange and demand reactions: 7, 0
- superpathway of chorismate metabolism: 7, 6
- Methane metabolism: 7, 10
- Valine, leucine and isoleucine degradation: 7, 6
- Biotin metabolism: 7, 8
- Peptidoglycan biosynthesis: 7, 5
- Nitrogen metabolism: 6, 10
- Phenylalanine metabolism: 6, 18
- Streptomycin biosynthesis: 6, 6
- molybdenum cofactor biosynthesis: 6, 7
- Glycerophospholipid metabolism: 5, 5
- Ascorbate and aldarate metabolism: 5, 3
- Glycerolipid metabolism: 4, 8
- Sulfur metabolism: 4, 8
- enterobacterial common antigen biosynthesis: 4, 5
- D-Glutamine and D-glutamate metabolism: 3, 3
- Lysine degradation: 3, 2
- Carbon fixation in photosynthetic organisms: 3, 7
- Butanoate metabolism: 3, 4
- Taurine and hypotaurine metabolism: 2, 3
- D-Alanine metabolism: 2, 4
- Carbon fixation pathways in prokaryotes: 2, 5
- beta-Alanine metabolism: 2, 2
- Inositol phosphate metabolism: 2, 1
- Biosynthesis of siderophore group nonribosomal peptides: 2, 3
- 2-deoxy-D-glucose 6-phosphate degradation: 2, 3
- Aminobenzoate degradation: 2, 3
- Tryptophan metabolism: 2, 2
- adenosylcobalamin biosynthesis II (aerobic): 2, 1
- long-chain fatty acid activation: 2, 2
- Lipoic acid metabolism: 2, 2
- glycerol-3-phosphate to cytochrome bo oxidase electron transfer: 2, 4
- Lipid A-core biosynthesis (E. coli K-12): 2, 2
- aerobic respiration I (cytochrome c): 2, 13
- thiazole biosynthesis II (aerobic bacteria): 2, 2
- Phosphonate and phosphinate metabolism: 2, 5
- bis(guanylyl molybdenum cofactor) biosynthesis: 2, 1
- (aminomethyl)phosphonate degradation: 1, 2
- iron reduction and absorption: 1, 0
- pyruvate fermentation to acetate and lactate I: 1, 4
- pyruvate fermentation to ethanol II: 1, 1
- superoxide radicals degradation: 1, 4
- glucose and glucose-1-phosphate degradation: 1, 2
- pentose phosphate pathway (oxidative branch) I: 1, 1
- trehalose biosynthesis I: 1, 1
- glycerol degradation V: 1, 1
- Tyrosine metabolism: 1, 1
- superpathway of (Kdo)2-lipid A biosynthesis: 1, 2
- sedoheptulose bisphosphate bypass: 1, 1
- L-lysine biosynthesis I: 1, 1
- Selenocompound metabolism: 1, 1
- aminopropanol phosphate biosynthesis II: 1, 1
- Cyanoamino acid metabolism: 1, 3
- Styrene degradation: 1, 2
- rubber biosynthesis: 1, 1
- Butirosin and neomycin biosynthesis: 1, 1
- ketogluconate metabolism: 1, 1
- superpathway of purine nucleotides de novo biosynthesis II: 1, 1
- formaldehyde oxidation II (glutathione-dependent): 1, 1
- ophiobolin F biosynthesis: 1, 2
- glycerol degradation I: 1, 1
- S-adenosyl-L-methionine cycle I: 1, 1
- 9-decynoate biosynthesis: 1, 2
- muropeptide degradation: 1, 1
- ATP biosynthesis: 1, 9
- superpathway of histidine, purine, and pyrimidine biosynthesis: 1, 1
- sporopollenin precursors biosynthesis: 1, 1
- Biosynthesis of unsaturated fatty acids: 1, 1
- mixed acid fermentation: 1, 7
- L-methionine salvage from L-homocysteine: 1, 1
- superpathway of methylglyoxal degradation: 1, 2
- TCA cycle VII (acetate-producers): 1, 1
- pyruvate to cytochrome bo oxidase electron transfer: 1, 1
- spermine and spermidine degradation I: 1, 1
- superpathway of phospholipid biosynthesis I (bacteria): 1, 1
- heterolactic fermentation: 1, 1
- thiamine diphosphate biosynthesis I (E. coli): 1, 1
- lipoate biosynthesis and incorporation III (Bacillus): 1, 1
- L-lysine degradation VII: 1, 0
- guanylyl molybdenum cofactor biosynthesis: 1, 1
- glycogen degradation I: 1, 2
- superpathway of fucose and rhamnose degradation: 1, 1
- biotin biosynthesis II: 1, 1
- thiazole biosynthesis I (facultative anaerobic bacteria): 1, 1
- arsenic detoxification (yeast): 1, 1
- methylerythritol phosphate pathway I: 1, 1
- methanogenesis from H2 and CO2: 1, 1
- prenylated FMNH2 biosynthesis: 1, 1

Biomass reaction GramNegativeBiomass auto biomass: 40.1102 ATP + 35.5403 H2O + 0.00280616 Thiamine diphosphate + 0.00280616 Riboflavin + 0.00280616 Fe2+ + 0.00280616 Iron (Fe3+) + 0.00280616 Nicotinamide adenine dinucleotide + 0.00280616 Nicotinamide adenine dinucleotide phosphate + 0.219088 L-Glutamate + 0.219088 L-Glutamine + 0.00280616 Reduced glutathione + 0.00280616 Coenzyme A + 0.0908319 UTP + 0.00280616 FMN + 0.00280616 Flavin adenine dinucleotide oxidized + 0.00280616 Pyridoxal 5'-phosphate + 0.127801 L-Methionine + 0.00280616 S-Adenosyl-L-methionine + 0.179456 L-Serine + 0.427934 L-Alanine + 0.00280616 Protoheme + 0.135407 GTP + 0.200831 L-Aspartate + 0.50987 Glycine + 0.00280616 UDP-N-acetyl-D-glucosamine + 0.285438 L-Lysine + 0.200831 L-Asparagine + 0.0841036 CTP + 0.00280616 Sulfate + 0.246697 L-Arginine + 0.00280616 Putrescine + 0.0472019 L-Tryptophan + 0.154519 L-Phenylalanine + 0.120677 L-Tyrosine + 0.211073 L-Threonine + 0.0761465 L-Cysteine + 0.00280616 5,6,7,8-Tetrahydrofolate + 0.00280616 10-Formyltetrahydrofolate + 0.00280616 5-Methyltetrahydrofolate + 0.00280616 Biotin + 0.375389 L-Leucine + 0.015091 DATP + 0.0792636 L-Histidine + 0.352233 L-Valine + 0.184355 L-Proline + 0.00280616 Adenosylcobalamin + 0.0169494 DGTP + 0.00280616 Spermidine + 0.015091 DTTP + 0.241799 L-Isoleucine + 0.0169494 DCTP + 0.00280616 Siroheme + 0.0250106 Undecaprenyl diphosphate + 0.00280616 Manganese + 0.00280616 Zinc + 0.00280616 Co2+ + 0.00280616 Potassium + 0.00280616 ACP + 0.00280616 Calcium + 0.00280616 Copper + 0.00280616 Magnesium + 0.0311453 Phosphatidylethanolamine (dioctadecanoyl, n-C18:0) + 0.0311453 Phosphatidylglycerol (dioctadecanoyl, n-C18:0) + 0.00280616 Chloride + 0.00280616 Ubiquinone-8 + 0.00280616 Menaquinone 8 + 0.00280616 2-Demethylmenaquinone 8 + 0.0250106 Core oligosaccharide lipid A + 0.0250106 PGP + 0.0311453 Cardiolipin (tetraoctadecanoyl, n-C18:0) + proteinsynth + dnarep + rnatrans => 40 H+ + 40 ADP + 39.9972 Phosphate + Biomass: total + 0.484599 Diphosphate + 0.00280616 5,6-Dimethylbenzimidazole + 0.00280616 Cobinamide + 0.00280616 Apoprotein + 0.0250106 PGPm1